Glycolysis in Lentibacter algarum SH36

Genome GCF_030159915.1 (Alphaproteobacteria); 9 of 18 orthologous groups present.

- Pgi, Glucose-6-phosphate isomerase (COG0166; EC 5.3.1.9): LentiSH36_RS06745 (WP_089890768.1, 513 aa)
- RbsK, 6-phosphofructokinase, ribokinase family (COG0524; EC 2.7.1.11): LentiSH36_RS06080 (WP_089891133.1, 299 aa), LentiSH36_RS13425 (WP_284260874.1, 329 aa), LentiSH36_RS14395 (WP_089893906.1, 289 aa)
- Fba, Fructose bisphosphate aldolase, class II (COG0191; EC 4.1.2.13): LentiSH36_RS12005 (WP_089892493.1, 351 aa)
- TpiA, Triosephosphate isomerase (COG0149; EC 5.3.1.1): LentiSH36_RS07160 (WP_089890585.1, 246 aa)
- GapA, Glyceraldehyde-3-phosphate dehydrogenase (COG0057; EC 1.2.1.12): LentiSH36_RS00185 (WP_089886901.1, 336 aa), LentiSH36_RS06920 (WP_089890680.1, 332 aa)
- Pgk, 3-phosphoglycerate kinase (COG0126; EC 2.7.2.3): LentiSH36_RS07425 (WP_089890459.1, 397 aa)
- GpmI, Phosphoglycerate mutase, BPG-independent (COG0696; EC 5.4.2.12): LentiSH36_RS11410 (WP_089892190.1, 505 aa)
- Eno, Enolase (COG0148; EC 4.2.1.11): LentiSH36_RS08130 (WP_089890088.1, 424 aa)
- PykF, Pyruvate kinase (COG0469; EC 2.7.1.40): LentiSH36_RS12525 (WP_089892778.1, 481 aa)
Not found in this genome: Glk (COG0837), Hxk (COG5026), OxdD (COG2140), PfkA (COG0205), Pfk2 (COG4809), Fba1 (COG3588), FbaB (COG1830), GpmA (COG0588), ApgM (COG3635)
